Top1mt
Organism: Mus musculus (translated from human by orthology)
Identifier: Q8R4U6
Protein name: DNA topoisomerase I, mitochondrial

Regulation collected from pathway and interaction resources:
Myc (Myc proto-oncogene protein) induces transcription of Top1mt [ExTRI, HOCOMOCO, JASPAR, TRRUST, DoRothEA confidence C; PMID 21531700]